N-Glycan biosynthesis - Ziziphus jujuba (Chinese jujube)
KEGG pathway zju00510
Organism: Ziziphus jujuba (Chinese jujube) (Eukaryotes > Plants > Eudicots > Buckthorn family)
Genes are placed on KEGG's reference pathway by orthology. The organism may not use every step.
Class: Metabolism > Glycan biosynthesis and metabolism

[N-glycan precursor biosynthesis (module M00055, complete in this genome)]
1) Dolichyl phosphate => N-Acetyl-D-glucosaminyldiphosphodolichol. UDP-N-acetyl-alpha-D-glucosamine + Dolichyl phosphate <=> UMP + N-Acetyl-D-glucosaminyldiphosphodolichol (R05969, EC 2.7.8.15). Catalysed by UDP-N-acetylglucosamine--dolichyl-phosphate N-acetylglucosaminephosphotransferase: 107412360.
2) N-Acetyl-D-glucosaminyldiphosphodolichol => N,N'-Chitobiosyldiphosphodolichol. UDP-N-acetyl-D-glucosamine + N-Acetyl-D-glucosaminyldiphosphodolichol <=> UDP + N,N'-Chitobiosyldiphosphodolichol (R05970, EC 2.4.1.141). Catalysed by beta-1,4-N-acetylglucosaminyltransferase: 107411984; beta-1,4-N-acetylglucosaminyltransferase: 107425341.
3) N,N'-Chitobiosyldiphosphodolichol => (GlcNAc)2 (Man)1 (PP-Dol)1. GDP-D-mannose + N,N'-Chitobiosyldiphosphodolichol <=> GDP + G00003 (R05972, EC 2.4.1.142). Catalysed by beta-1,4-mannosyltransferase: 107423363.
4) (GlcNAc)2 (Man)1 (PP-Dol)1 => (GlcNAc)2 (Man)2 (PP-Dol)1. GDP-D-mannose + G00003 <=> GDP + G00004 (R05973, EC 2.4.1.132). Catalysed by alpha-1,3/alpha-1,6-mannosyltransferase: 107403902, 107432555.
5) (GlcNAc)2 (Man)2 (PP-Dol)1 => (GlcNAc)2 (Man)3 (PP-Dol)1. GDP-D-mannose + G00004 <=> GDP + G00005 (R06238, EC 2.4.1.257). Catalysed by alpha-1,3/alpha-1,6-mannosyltransferase: 107403902, 107432555.
6) (GlcNAc)2 (Man)3 (PP-Dol)1 => (GlcNAc)2 (Man)4 (PP-Dol)1. G00005 + GDP-D-mannose <=> G10526 + GDP (R06127, EC 2.4.1.131). Catalysed by alpha-1,2-mannosyltransferase: 107404558.
7) (GlcNAc)2 (Man)4 (PP-Dol)1 => (GlcNAc)2 (Man)5 (PP-Dol)1. G10526 + GDP-D-mannose <=> G00006 + GDP (R06128, EC 2.4.1.131). Catalysed by alpha-1,2-mannosyltransferase: 107404558.
8) (GlcNAc)2 (Man)5 (PP-Dol)1 => (GlcNAc)2 (Man)6 (PP-Dol)1. Dolichyl phosphate D-mannose + G00006 <=> Dolichyl phosphate + G10595 (R06258, EC 2.4.1.258). Catalysed by alpha-1,3-mannosyltransferase: 107426367.
9) (GlcNAc)2 (Man)6 (PP-Dol)1 => (GlcNAc)2 (Man)7 (PP-Dol)1. Dolichyl phosphate D-mannose + G10595 <=> Dolichyl phosphate + G10596 (R06259, EC 2.4.1.259). Catalysed by alpha-1,2-mannosyltransferase: 107432495.
10) (GlcNAc)2 (Man)7 (PP-Dol)1 => (GlcNAc)2 (Man)8 (PP-Dol)1. Dolichyl phosphate D-mannose + G10596 <=> Dolichyl phosphate + G10597 (R06260, EC 2.4.1.260). Catalysed by alpha-1,6-mannosyltransferase: 132803813.
11) (GlcNAc)2 (Man)8 (PP-Dol)1 => (GlcNAc)2 (Man)9 (PP-Dol)1. Dolichyl phosphate D-mannose + G10597 <=> Dolichyl phosphate + G00007 (R06261, EC 2.4.1.261). Catalysed by alpha-1,2-mannosyltransferase: 107432495.
12) From the substrate of step 1: Dolichyl phosphate => Dolichyl beta-D-glucosyl phosphate. UDP-glucose + Dolichyl phosphate <=> UDP + Dolichyl beta-D-glucosyl phosphate (R01005, EC 2.4.1.117). Catalysed by dolichyl-phosphate beta-glucosyltransferase: 107413474.
13) Dolichyl beta-D-glucosyl phosphate + (GlcNAc)2 (Man)9 (PP-Dol)1 => (Glc)1 (GlcNAc)2 (Man)9 (PP-Dol)1. Dolichyl D-glucosyl phosphate + G00007 <=> Dolichyl phosphate + G10598 (R06262, EC 2.4.1.267). Catalysed by alpha-1,3-glucosyltransferase: 107434554.
14) (Glc)1 (GlcNAc)2 (Man)9 (PP-Dol)1 => (Glc)2 (GlcNAc)2 (Man)9 (PP-Dol)1. Dolichyl D-glucosyl phosphate + G10598 <=> Dolichyl phosphate + G10599 (R06263, EC 2.4.1.265). Catalysed by alpha-1,3-glucosyltransferase: 107405216.
15) (Glc)2 (GlcNAc)2 (Man)9 (PP-Dol)1 => (Glc)3 (GlcNAc)2 (Man)9 (PP-Dol)1. Dolichyl D-glucosyl phosphate + G10599 <=> Dolichyl phosphate + G00008 (R06264, EC 2.4.1.256). Catalysed by alpha-1,2-glucosyltransferase: 107430592.

[N-glycan precursor trimming (module M00073, complete in this genome)]
1) (Glc)3 (GlcNAc)2 (Man)9 (Asn)1 => (Glc)2 (GlcNAc)2 (Man)9 (Asn)1. H2O + G00009 <=> beta-D-Glucose + G00171 (R05979, EC 3.2.1.106). Catalysed by mannosyl-oligosaccharide glucosidase: 107428386.
2) (Glc)2 (GlcNAc)2 (Man)9 (Asn)1 => (Glc)1 (GlcNAc)2 (Man)9 (Asn)1. H2O + G00171 <=> D-Glucose + G00010 (R05980, EC 3.2.1.207). Catalysed by mannosyl-oligosaccharide alpha-1,3-glucosidase: 107425329.
3) (Glc)1 (GlcNAc)2 (Man)9 (Asn)1 => (GlcNAc)2 (Man)9 (Asn)1. H2O + G00010 <=> D-Glucose + G00011 (R05981, EC 3.2.1.207). Catalysed by mannosyl-oligosaccharide alpha-1,3-glucosidase: 107425329.
4) (GlcNAc)2 (Man)9 (Asn)1 => (GlcNAc)2 (Man)8 (Asn)1. H2O + G00011 <=> D-Mannose + G10694 (R06722, EC 3.2.1.209). Catalysed by endoplasmic reticulum Man9GlcNAc2 1,2-alpha-mannosidase: 107413762.
5) (GlcNAc)2 (Man)8 (Asn)1 => (GlcNAc)2 (Man)5 (Asn)1. G10694 + 3 H2O <=> G00012 + 3 D-Mannose (R12479, EC 3.2.1.113). Catalysed by mannosyl-oligosaccharide alpha-1,2-mannosidase: 107428197, 107431617.

[Further reactions]
* (GlcNAc)3 (Man)5 (Asn)1 => (GlcNAc)3 (Man)3 (Asn)1. G00013 + 2 H2O <=> G00014 + 2 alpha-D-Mannose (R05984, EC 3.2.1.114). Catalysed by alpha-mannosidase II: 107415425.
* (GlcNAc)3 (Man)3 (Asn)1 => (GlcNAc)4 (Man)3 (Asn)1. UDP-N-acetyl-D-glucosamine + G00014 <=> UDP + G00015 (R05985, EC 2.4.1.143). Catalysed by alpha-1,6-mannosyl-glycoprotein beta-1,2-N-acetylglucosaminyltransferase: 107433903.
* (GlcNAc)4 (Man)3 (Asn)1 => (GlcNAc)5 (Man)3 (Asn)1. UDP-N-acetyl-D-glucosamine + G00015 <=> UDP + G00019 (R05986, EC 2.4.1.144). Catalysed by beta-1,4-mannosyl-glycoprotein beta-1,4-N-acetylglucosaminyltransferase: 107415318, 107428371, 107428517.
* (Glc)3 (GlcNAc)2 (Man)9 (PP-Dol)1 + Protein asparagine => Dolichyl diphosphate + (Glc)3 (GlcNAc)2 (Man)9 (Asn)1. Protein asparagine + G00008 <=> Dolichyl diphosphate + G00009 (R05976, EC 2.4.99.18). Catalysed by dolichyl-diphosphooligosaccharide---protein glycosyltransferase subunit 4: 107404578, 107413503, 107430522, 107430560; dolichyl-diphosphooligosaccharide---protein glycosyltransferase: 107417865, 107431881; dolichyl-diphosphooligosaccharide---protein glycosyltransferase subunit 1 (ribophorin I): 107408498, 107419817; dolichyl-diphosphooligosaccharide---protein glycosyltransferase subunit 2 (ribophorin II): 107425765; dolichyl-diphosphooligosaccharide---protein glycosyltransferase subunit DAD1/OST2: 107411918, 107423444; dolichyl-diphosphooligosaccharide---protein glycosyltransferase subunit DDOST/WBP1: 107404441, 107424814; dolichyl-diphosphooligosaccharide---protein glycosyltransferase subunit MAGT1/TUSC3: 107420480; oligosaccharyltransferase complex subunit OSTC: 107430952; transmembrane protein 258: 107424013; dolichyl-diphosphooligosaccharide--protein glycosyltransferase subunit KCP2: 107421122.
* Dolichol => Dolichyl phosphate. CTP + Dolichol <=> CDP + Dolichyl phosphate (R01018, EC 2.7.1.108). Catalysed by dolichol kinase: 107411475.
* GDP-mannose + Dolichyl phosphate => Dolichyl phosphate D-mannose. GDP-mannose + Dolichyl phosphate <=> GDP + Dolichyl phosphate D-mannose (R01009, EC 2.4.1.83). Catalysed by dolichol-phosphate mannosyltransferase: 107417032; dolichol phosphate-mannose biosynthesis regulatory protein: 107431178; dolichol-phosphate mannosyltransferase subunit 3: 107426580.
* (GlcNAc)2 (Man)5 (Asn)1 => (GlcNAc)3 (Man)5 (Asn)1. UDP-N-acetyl-D-glucosamine + G00012 <=> UDP + G00013 (R05983, EC 2.4.1.101). Catalysed by alpha-1,3-mannosyl-glycoprotein beta-1,2-N-acetylglucosaminyltransferase: 107427172.
* Dolichyl diphosphate => Dolichyl phosphate. Dolichyl diphosphate + H2O <=> Dolichyl phosphate + Orthophosphate (R01004, EC 3.6.1.43). Catalysed by dolichyldiphosphatase: 107433096.
* Polyprenol => Dolichol. Dolichol + NADP+ <=> Polyprenol + NADPH + H+ (R12299, EC 1.3.1.94). Catalysed by 3-oxo-5-alpha-steroid 4-dehydrogenase 3 / polyprenol reductase: 107426582.
* ditrans,polycis-Polyprenal => Dolichal. Dolichal + NADP+ <=> ditrans,polycis-Polyprenal + NADPH + H+ (R13444, EC 1.3.1.94). Catalysed by 3-oxo-5-alpha-steroid 4-dehydrogenase 3 / polyprenol reductase: 107426582.

[Interactions and regulation (reference wiring, genes placed by orthology)]
* 107413762 [MAN1B] is linked to 107428197 [MAN1A_C]/107431617 [MAN1A_C] (relation type not given).
* 107428197 [MAN1A_C]/107431617 [MAN1A_C] is linked to 107427172 [MGAT1] (relation type not given).

[Modules complete in this genome]
* N-glycan precursor biosynthesis (M00055)
* N-glycosylation by oligosaccharyltransferase (M00072)
* N-glycan precursor trimming (M00073)
